EMBL GEMs Geodermatophilus amargosae DSM 46136: genome-scale metabolic model of Geodermatophilus amargosae DSM 46136
Built automatically with CarveMe from the RefSeq genome (Machado et al. 2018, PMID 30192979).

The model has 1497 reactions, 1073 metabolites and 904 genes. Metabolites by compartment: cytosol 776, periplasm 152, extracellular space 145.
The model file names no subsystems; reactions are grouped by the subsystem or pathway that their identifiers have in BiGG, VMH, KEGG or MetaCyc, so a group may be only a fragment of its pathway.

Subsystems (reactions, genes):
- Exchange and demand reactions: 148, 0
- Cofactor and Prosthetic Group Biosynthesis: 130, 114
- Cell Envelope Biosynthesis: 115, 49
- Transport, Inner Membrane: 100, 58
- Alternate Carbon Metabolism: 96, 97
- Nucleotide Salvage Pathway: 85, 57
- Transport: 74, 60
- Glycerophospholipid metabolism: 69, 24
- Membrane Lipid Metabolism: 51, 41
- Transport, Outer Membrane Porin: 43, 2
- Transport, extracellular: 34, 27
- Inorganic Ion Transport and Metabolism: 27, 23
- Arginine and proline metabolism: 24, 23
- Glycolysis / Gluconeogenesis: 22, 31
- Oxidative Phosphorylation: 21, 30
- PHAs Metabolism: 20, 4
- Valine, leucine, and isoleucine metabolism: 20, 18
- Purine and Pyrimidine Biosynthesis: 20, 23
- Reactions with no subsystem: 20, 12
- Tyrosine, Tryptophan, and Phenylalanine Metabolism: 20, 24
- Folate Metabolism: 16, 17
- Histidine metabolism: 14, 17
- Murein Recycling: 13, 12
- Methionine Metabolism: 13, 16
- Carbohydrates and related molecules: 13, 5
- Threonine and Lysine Metabolism: 13, 17
- Transport, Outer Membrane: 11, 1
- Citric Acid Cycle: 11, 13
- Murein Biosynthesis: 11, 4
- Pyruvate metabolism: 10, 17
- Cysteine Metabolism: 9, 19
- Glycine and Serine Metabolism: 9, 13
- Pentose phosphate pathway: 9, 12
- Nitrogen metabolism: 8, 6
- Tyrosine metabolism: 7, 5
- Aromatic Compounds Degradation, B Ketoadipate pathway: 7, 9
- Anaplerotic Reactions: 7, 8
- Aromatic Compound degradation: 6, 7
- 4 hydroxyphenylacetate catabolism: 6, 3
- Amino acids and related molecules: 6, 4
- Lipids: 5, 4
- Alanine and Aspartate Metabolism: 5, 9
- Redox Metabolism: 5, 6
- Fatty Acid Metabolism: 5, 2
- Central Metabolism: 5, 10
- TCA cycle: 4, 7
- Methylglyoxal Metabolism: 4, 10
- Other Amino Acid Metabolism: 4, 4
- Polyprenyl Metabolism: 4, 1
- Valine, leucine and isoleucine degradation: 4, 4
- Aromatic Acid Breakdown: 3, 4
- Fatty Acid Degradation: 3, 7
- Vitamins and Cofactor Biosynthesis: 3, 3
- Propanoate metabolism: 3, 10
- Starch and sucrose metabolism: 3, 4
- Fatty acid activation: 3, 6
- Phosphate and sulfur: 3, 1
- Membrane bioenergetics: 3, 2
- Galactose metabolism: 3, 2
- Glutamate metabolism: 3, 4
- Glycine, serine, alanine, and threonine metabolism: 3, 4
- Sulfur metabolism: 3, 2
- Nucleotide Metabolism: 2, 2
- Nucleotides: 2, 3
- Purine synthesis: 2, 1
- Thiamine metabolism: 2, 1
- Amino Acid Metabolism: 2, 4
- Glycerolipid metabolism: 2, 2
- Glycine, serine and threonine metabolism: 2, 3
- Butanoate metabolism: 2, 2
- Secondary transporters: 2, 0
- Riboflavin metabolism: 2, 3
- Glucan Metabolism: 2, 1
- Glyoxylate and dicarboxylate metabolism: 2, 3
- Glutathione metabolism: 2, 3
- Channel-type facilitator: 2, 5
- Sugar Metabolism: 2, 2
- NAD Metabolism: 2, 1
- Biomass and maintenance functions: 2, 4
- Respiration: 2, 2
- Nucleotides and nucleic acids: 2, 1
- Fructose and mannose metabolism: 2, 2
- Cofactor Metabolism: 2, 2
- Xylan Metabolism: 2, 1
- Benzoate degradation: 1, 2
- Aminosugars metabolism: 1, 1
- Vitamins & Cofactor Biosynthesis: 1, 1
- Pyruvate Met: 1, 1
- Transport of unknown mechanism: 1, 0
- IMP Biosynthesis: 1, 3
- Ubiquinone Biosynthesis: 1, 1
- Urea cycle/amino group metabolism: 1, 1
- Alternate Carbon and Nitrogen source, Amines and Polyamines Metabolism: 1, 2
- Cellulose Metabolism: 1, 0
- Pyrimidine metabolism: 1, 1
- Folate biosynthesis: 1, 0
- Respiratory chain: 1, 2
- One carbon pool by folate: 1, 2
- Membrane Metabolism: 1, 0
- Glyoxylate Metabolism: 1, 2
- Laminarine Metabolism: 1, 1
- Inositol phosphate metabolism: 1, 3
- 1 2 Propanediol Catabolism: 1, 1
- Inositol Metabolism: 1, 1
- Wood Ljungadhl Pathway: 1, 0
- Nicotinate and nicotinamide metabolism: 1, 1
- Purine metabolism: 1, 1
- CoA Biosynthesis: 1, 1
- Vitamin B6 metabolism: 1, 1
- Pyridoxine Metabolism: 1, 1
- Alanine, aspartate and glutamate metabolism: 1, 1
- Oxidoreduction of electron transfer metabolites: 1, 1
- SUC transport: 1, 0
- Lipopolysaccharide biosynthesis: 1, 1
- Cofactor and Prosthetic Group Metabolism: 1, 6
- Tryptophan metabolism: 1, 3
- Aminosugar metabolism: 1, 1
- UREA CYCLE: 1, 3

Biomass reaction Biomass reaction: 0.000215957 10-Formyltetrahydrofolate + 0.497466 L-Alanine + 0.000215957 S-Adenosyl-L-methionine + 0.286451 L-Arginine + 0.233442 L-Asparagine + 0.233442 L-Aspartate + 52.4155 ATP + 0.00504062 Calcium + 0.00504062 Chloride + 0.000557809 Coenzyme A + 9.68419e-05 Co2+ + 0.129292 CTP + 0.000686609 Cu2+ + 0.0886878 L-Cysteine + 0.0253397 DATP + 0.0261638 DCTP + 0.0261638 DGTP + 0.0253397 DTTP + 0.000215957 Flavin adenine dinucleotide oxidized + 0.00650293 Fe2+ + 0.00756142 Fe3+ + 0.254849 L-Glutamine + 0.254849 L-Glutamate + 0.59329 Glycine + 0.208303 GTP + 47.0666 H2O + 0.0917461 L-Histidine + 0.281354 L-Isoleucine + 0.189029 Potassium + 0.436303 L-Leucine + 0.332324 L-Lysine + 0.148832 L-Methionine + 0.00840103 Magnesium + 0.000215957 5,10-Methylenetetrahydrofolate + 0.000669178 Mn2+ + 9.68419e-05 Menaquinol 8 + 0.00177318 Nicotinamide adenine dinucleotide + 0.000432883 Nicotinamide adenine dinucleotide phosphate + 0.179414 L-Phenylalanine + 0.214074 L-Proline + 0.000215957 Pyridoxal 5'-phosphate + 0.000215957 Riboflavin + 0.208977 L-Serine + 0.004201 Sulfate + 0.000215957 5,6,7,8-Tetrahydrofolate + 0.000215957 Thiamine diphosphate + 0.245675 L-Threonine + 0.0550478 L-Tryptophan + 0.133541 L-Tyrosine + 0.0968419 Undecaprenyl-diphospho-N-acetylmuramoyl-(N-acetylglucosamine)-L-ala-D-glu-meso-2,6-diaminopimeloyl-D-ala-D-ala + 0.139553 UTP + 0.409798 L-Valine + 0.000330231 Zinc => 52.2462 ADP + 52.2462 H+ + 52.242 Phosphate + 0.749462 Diphosphate